Biotin metabolism - Runella sp. SP2
KEGG pathway rup00780
Organism: Runella sp. SP2 (Prokaryotes > Bacteria > Bacteroidota > Runella)
The steps and any description are KEGG's general ones. This genome's genes are matched to them by orthology.
Class: Metabolism > Metabolism of cofactors and vitamins

Pimeloyl-ACP biosynthesis, BioC-BioH pathway, malonyl-ACP => pimeloyl-ACP (module M00572, partly present):
1. Malonyl-[acyl-carrier protein] => Malonyl-[acp] methyl ester. Reaction R09543. No gene is listed for this step.
2. Malonyl-[acp] methyl ester => 3-Ketoglutaryl-[acp] methyl ester. Malonyl-[acp] methyl ester + Malonyl-[acyl-carrier protein] <=> 3-Ketoglutaryl-[acp] methyl ester + CO2 + Acyl-carrier protein (R10115, EC 2.3.1.179). Catalysed by 3-oxoacyl-[acyl-carrier-protein] synthase II: fabF (DTQ70_28275).
3. 3-Ketoglutaryl-[acp] methyl ester => 3-Hydroxyglutaryl-[acp] methyl ester. 3-Ketoglutaryl-[acp] methyl ester + NADPH + H+ <=> 3-Hydroxyglutaryl-[acp] methyl ester + NADP+ (R10116, EC 1.1.1.100). Catalysed by 3-oxoacyl-[acyl-carrier protein] reductase: DTQ70_21865, fabG (DTQ70_14710), fabG (DTQ70_19330), DTQ70_06250.
4. 3-Hydroxyglutaryl-[acp] methyl ester => Enoylglutaryl-[acp] methyl ester. Reaction R10117. No gene is listed for this step.
5. Enoylglutaryl-[acp] methyl ester => Glutaryl-[acp] methyl ester. Enoylglutaryl-[acp] methyl ester + NADPH + H+ <=> Glutaryl-[acp] methyl ester + NADP+ (R10118, EC 1.3.1.10). Catalysed by enoyl-[acyl-carrier protein] reductase I: DTQ70_16535.
6. Glutaryl-[acp] methyl ester => 3-Ketopimeloyl-[acp] methyl ester. Glutaryl-[acp] methyl ester + Malonyl-[acyl-carrier protein] <=> 3-Ketopimeloyl-[acp] methyl ester + CO2 + Acyl-carrier protein (R10119, EC 2.3.1.179). Catalysed by 3-oxoacyl-[acyl-carrier-protein] synthase II: fabF.
7. 3-Ketopimeloyl-[acp] methyl ester => 3-Hydroxypimeloyl-[acp] methyl ester. 3-Ketopimeloyl-[acp] methyl ester + NADPH + H+ <=> 3-Hydroxypimeloyl-[acp] methyl ester + NADP+ (R10120, EC 1.1.1.100). Catalysed by 3-oxoacyl-[acyl-carrier protein] reductase: DTQ70_21865, fabG, DTQ70_06250.
8. 3-Hydroxypimeloyl-[acp] methyl ester => Enoylpimeloyl-[acp] methyl ester. Reaction R10121. No gene is listed for this step.
9. Enoylpimeloyl-[acp] methyl ester => Pimeloyl-[acyl-carrier protein] methyl ester. Enoylpimeloyl-[acp] methyl ester + NADPH + H+ <=> Pimeloyl-[acyl-carrier protein] methyl ester + NADP+ (R10122, EC 1.3.1.10). Catalysed by enoyl-[acyl-carrier protein] reductase I: DTQ70_16535.
10. Pimeloyl-[acyl-carrier protein] methyl ester => Pimeloyl-[acyl-carrier protein]. Reaction R09725. No gene is listed for this step.

Further reactions:
Pimeloyl-[acyl-carrier protein] => 8-Amino-7-oxononanoate. Pimeloyl-[acyl-carrier protein] + L-Alanine <=> 8-Amino-7-oxononanoate + Acyl-carrier protein + CO2 (R10124, EC 2.3.1.47). Catalysed by 8-amino-7-oxononanoate synthase: DTQ70_27080, DTQ70_19210.
Pimeloyl-CoA => 8-Amino-7-oxononanoate. Pimeloyl-CoA + L-Alanine <=> 8-Amino-7-oxononanoate + CoA + CO2 (R03210, EC 2.3.1.47). Catalysed by 8-amino-7-oxononanoate synthase: DTQ70_27080, DTQ70_19210.
Biotin => Biotinyl-5'-AMP. ATP + Biotin <=> Diphosphate + Biotinyl-5'-AMP (R01074, EC 6.3.4.15). Catalysed by BirA family transcriptional regulator, biotin operon repressor / biotin---[acetyl-CoA-carboxylase] ligase: DTQ70_29600.
Biotinyl-5'-AMP => Holo-[carboxylase]. Biotinyl-5'-AMP + Apo-[carboxylase] <=> AMP + Holo-[carboxylase] (R05145, EC 6.3.4.15). Catalysed by BirA family transcriptional regulator, biotin operon repressor / biotin---[acetyl-CoA-carboxylase] ligase: DTQ70_29600.
